Thiamine biosynthesis

Organism: Humulus lupulus
Source: Plant Reactome R-HLH-1119629; GO: thiamine biosynthetic process (GO:0009228)

Inferred computationally, by protein orthology, from the curated rice pathway; names of forms and residue numbers follow that pathway's proteins.

Parent pathway: Cofactor biosyntheses

Steps:

1. 1-deoxy-D-xylulose-5-phosphate synthase
Inputs: D-glyceraldehyde-3-phosphate + PYR
Outputs: 1-deoxy-D-xylulose 5-phosphate + CO2
Takes place in: cytosol
Catalysed by: HUMLU_hap_007204F.g1.t1, 1-deoxy-D-xylulose-5-phosphate synthase activity (EC 2.2.1.7)
Where:
  D-glyceraldehyde-3-phosphate = glyceraldehyde 3-phosphate
  PYR = pyruvate

Members (1): HUMLU_hap_007204F.g1.t1